Glyoxylate cycle in Albimonas donghaensis

Class: Carbohydrate metabolism. Proteins placed by automatic annotation (unreviewed entries).

Sub-pathway: (S)-malate from isocitrate
Step 2 of 2: malate synthase (EC 2.3.3.9). Genes: glcB (SAMN05444336_101144, A0A1H2QVD7)
  glyoxylate + acetyl-CoA + H2O = (S)-malate + CoA + H(+) [RHEA:18181]
